Pentose and glucuronate interconversions - Rhodoferax mekongensis
KEGG pathway rmk00040
Organism: Rhodoferax mekongensis (Prokaryotes > Bacteria > Betaproteobacteria > Rhodoferax)
The steps and any description are KEGG's general ones. This genome's genes are matched to them by orthology.
Class: Metabolism > Carbohydrate metabolism

Reactions:
- UDP-glucose <=> UDP-glucuronate. UDP-glucose + H2O + 2 NAD+ <=> UDP-glucuronate + 2 NADH + 2 H+ (R00286, EC 1.1.1.22). Catalysed by UDPglucose 6-dehydrogenase: RAN89_07400, RAN89_12475.
- D-Xylulose <=> D-Xylulose 5-phosphate. ATP + D-Xylulose <=> ADP + D-Xylulose 5-phosphate (R01639, EC 2.7.1.17). Catalysed by xylulokinase: xylB (RAN89_06830).
- Pectate => Digalacturonate. Pectate + H2O <=> Digalacturonate + Pectate (R02360, EC 3.2.1.15). Catalysed by polygalacturonase: RAN89_15490.
- D-Glucose 1-phosphate => UDP-glucose. UTP + D-Glucose 1-phosphate <=> Diphosphate + UDP-glucose (R00289, EC 2.7.7.9). Catalysed by UTP---glucose-1-phosphate uridylyltransferase: RAN89_07520.
- D-Fructuronate <=> D-Mannonate. D-Mannonate + NAD+ <=> D-Fructuronate + NADH + H+ (R02454, EC 1.1.1.57). Catalysed by fructuronate reductase: RAN89_11090.
- D-Mannonate <=> 2-Dehydro-3-deoxy-D-gluconate. D-Mannonate <=> 2-Dehydro-3-deoxy-D-gluconate + H2O (R05606, EC 4.2.1.8). Catalysed by mannonate dehydratase: RAN89_11095.
- L-Xylulose <=> L-Lyxose (R01906, EC 5.3.1.-). Catalysed by L-rhamnose isomerase / sugar isomerase: rhaI (RAN89_03955).
- D-Xylose => D-Xylonolactone. D-Xylose + NAD+ <=> D-Xylonolactone + NADH + H+ (R01429, EC 1.1.1.175). Catalysed by D-xylose 1-dehydrogenase: RAN89_01290, RAN89_02960.
- D-Xylonolactone <=> D-Xylonate. D-Xylonolactone + H2O <=> D-Xylonate (R02427, EC 3.1.1.110). Catalysed by xylono-1,5-lactonase: RAN89_01295.
- 2,5-Dioxopentanoate => 2-Oxoglutarate. 2,5-Dioxopentanoate + NAD+ + H2O <=> 2-Oxoglutarate + NADH + H+ (R11768, EC 1.2.1.-). Catalysed by alpha-ketoglutaric semialdehyde dehydrogenase: RAN89_02995.
- D-Xylose <=> D-Xylulose (R01432, EC 5.3.1.5). Catalysed by xylose isomerase: xylA (RAN89_06825).
- Pectate => D-Galacturonate. Pectate + H2O <=> D-Galacturonate + Pectate (R01982, EC 3.2.1.15). Catalysed by polygalacturonase: RAN89_15490.
- D-Ribulose 5-phosphate <=> D-Xylulose 5-phosphate (R01529, EC 5.1.3.1). Catalysed by ribulose-phosphate 3-epimerase: rpe (RAN89_00730).
- Ribitol <=> D-Ribulose. Ribitol + NAD+ <=> D-Ribulose + NADH + H+ (R01895, EC 1.1.1.56). Catalysed by ribitol 2-dehydrogenase: RAN89_02410.
- D-Arabitol <=> D-Xylulose. D-Arabitol + NAD+ <=> D-Xylulose + NADH + H+ (R05604, EC 1.1.1.11). Catalysed by D-arabinitol 4-dehydrogenase: RAN89_02405.
